Phosphatidylethanolamine biosynthesis in Stenotrophobium rhamnosiphilum

Class: Phospholipid metabolism. Proteins placed by automatic annotation (unreviewed entries).

Sub-pathway: phosphatidylethanolamine from CDP-diacylglycerol
Step 2 of 2: phosphatidylserine decarboxylase (EC 4.1.1.65). Genes: psd (CJD38_12470, A0A2T5MEY0)
  a 1,2-diacyl-sn-glycero-3-phospho-L-serine + H(+) = a 1,2-diacyl-sn-glycero-3-phosphoethanolamine + CO2 [RHEA:20828]
